Menaquinone biosynthesis in Natrialba magadii ATCC 43099

Class: Quinol/quinone metabolism. Proteins placed by automatic annotation (unreviewed entries).

Sub-pathway: menaquinol from 1,4-dihydroxy-2-naphthoate
Step 1 of 2: 1,4-dihydroxy-2-naphthoate polyprenyltransferase (EC 2.5.1.74). Genes: menA (Nmag_3557, D3SU18)
  an all-trans-polyprenyl diphosphate + 1,4-dihydroxy-2-naphthoate + H(+) = a 2-demethylmenaquinol + CO2 + diphosphate [RHEA:26478]

Not placed at a step:
Member: o-succinylbenzoate synthase (EC 4.2.1.113). Genes: menC (Nmag_3556, D3SU17)
  (1R,6R)-6-hydroxy-2-succinyl-cyclohexa-2,4-diene-1-carboxylate = 2-succinylbenzoate + H2O [RHEA:10196]
Member: 2-succinyl-5-enolpyruvyl-6-hydroxy-3-cyclohexene-1-carboxylic-acid synthase (EC 2.2.1.9). Genes: menD (Nmag_3569, D3SU30)
  isochorismate + 2-oxoglutarate + H(+) = 5-enolpyruvoyl-6-hydroxy-2-succinyl-cyclohex-3-ene-1-carboxylate + CO2 [RHEA:25593]
Member: 1,4-dihydroxy-2-naphthoyl-CoA synthase (EC 4.1.3.36). Genes: menB (Nmag_3561, D3SU22)
  2-succinylbenzoyl-CoA + H(+) = 1,4-dihydroxy-2-naphthoyl-CoA + H2O [RHEA:26562]
